Dimethylallyl diphosphate biosynthesis in Flavobacterium terrigena

Class: Isoprenoid biosynthesis. Proteins placed by automatic annotation (unreviewed entries).

Other members. Genes: SAMN05660918_0051 (A0A1H6Y2U2)
